Clusters of the STRING functional association network
Organism: Burkholderia cenocepacia
Each line gives the genes, then the name.

ilvD, leuA, ilvC, ilvN, ilvB, DM40_3369, DM40_3421, leuC, leuD, leuB, DM40_913 -> Branched-chain amino acid biosynthesis, and Valine metabolic process
ilvC, ilvN, ilvB, leuC, leuD, leuB -> Branched-chain amino acid biosynthesis
prpF, acnD, DM40_3289, prpB, prpD, DM40_4876, DM40_5509, DM40_5510, DM40_5511, DM40_5513, DM40_5514, DM40_5515, DM40_5516, DM40_5517, DM40_5560, DM40_5561 -> Mixed, incl. Propionate metabolic process, and ICL/PEPM domain
prpF, acnD, DM40_3289, prpB, prpD, DM40_4876, DM40_5511, DM40_5517, DM40_5560, DM40_5561 -> Propionate metabolic process, and ICL/PEPM domain
prpF, acnD, DM40_3289, prpB, prpD -> Propionate metabolic process, and Isocitrate lyase family
DM40_5509, DM40_5510, DM40_5513, DM40_5514, DM40_5515, DM40_5516 -> Mixed, incl. MmgE/PrpD N-terminal domain, and (R,R)-butanediol dehydrogenase activity
gph, glcF, glcE, DM40_1426, DM40_1493, gph-2, serC, DM40_1766, DM40_1775, ghrB, gcl, hyi, DM40_2476, DM40_2527, DM40_2607, aceA, aceB, DM40_3044, DM40_3294, glcB, DM40_4470, DM40_4833, DM40_5146, DM40_558, DM40_734 -> Glyoxylate and dicarboxylate metabolism
glcF, glcE, DM40_1426, DM40_1766, ghrB, gcl, hyi, DM40_2476, DM40_2527, DM40_2607, aceA, aceB, DM40_3294, glcB, DM40_4470, DM40_558 -> Glyoxylate and dicarboxylate metabolism
glcF, glcE, DM40_1426, aceA, aceB -> FAD-linked oxidase-like, C-terminal, and Malate synthase
DM40_1766, ghrB, gcl, hyi, DM40_2476, DM40_2527 -> Mixed, incl. D-isomer specific 2-hydroxyacid dehydrogenase, catalytic domain, and Hydroxypyruvate isomerase-like
gph, gph-2, DM40_1775, DM40_4833, DM40_5146 -> Phosphoglycolate phosphatase activity
pcaF, DM40_1247, DM40_1480, DM40_1723, DM40_1724, DM40_1918, DM40_2090, DM40_2190, DM40_2504, DM40_2506, DM40_2507, DM40_2800, DM40_2877, DM40_2879, DM40_2880, DM40_2881, DM40_2882, DM40_2883, DM40_3093, DM40_3094, DM40_3095, DM40_3096, pcaF-2, DM40_335, DM40_3360, DM40_336, DM40_337, DM40_338, DM40_3484, DM40_374, DM40_4002, DM40_4122, DM40_4540, DM40_4542, DM40_481, DM40_4920, DM40_4921, DM40_4925, echA15, DM40_5297, DM40_5298, DM40_5299, DM40_5300, DM40_5431, DM40_5432, DM40_5433, DM40_5434, DM40_5492, DM40_5499, echA15-2, DM40_5518, DM40_5519, DM40_5520, DM40_5521, DM40_5522, DM40_5523, DM40_559 -> Mixed, incl. Enoyl-CoA hydratase/isomerase, and Acyl-CoA dehydrogenase, middle domain
pcaF, DM40_1247, DM40_1480, DM40_1723, DM40_1724, DM40_1918, DM40_2090, DM40_2190, DM40_2504, DM40_2506, DM40_2507, DM40_2800, DM40_2877, DM40_2879, DM40_2880, DM40_2881, DM40_2882, DM40_2883, DM40_3093, DM40_3094, DM40_3095, DM40_3096, pcaF-2, DM40_335, DM40_3360, DM40_336, DM40_337, DM40_338, DM40_3484, DM40_374, DM40_4002, DM40_4122, DM40_4540, DM40_4542, DM40_481, DM40_4920, DM40_4921, DM40_4925, echA15, DM40_5297, DM40_5298, DM40_5299, DM40_5300, DM40_5492, DM40_5499, echA15-2, DM40_5521, DM40_5522, DM40_559 -> Mixed, incl. Enoyl-CoA hydratase/isomerase, and Acyl-CoA dehydrogenase, middle domain
pcaF, DM40_1247, DM40_1480, DM40_1723, DM40_1724, DM40_1918, DM40_2090, DM40_2190, DM40_2504, DM40_2506, DM40_2507, DM40_2800, DM40_2877, DM40_3093, DM40_3094, DM40_3095, DM40_3096, pcaF-2, DM40_335, DM40_3360, DM40_336, DM40_337, DM40_338, DM40_3484, DM40_374, DM40_4002, DM40_4122, DM40_4540, DM40_4542, DM40_481, DM40_4920, DM40_4921, DM40_4925, echA15, DM40_5297, DM40_5298, DM40_5299, DM40_5300, DM40_5492, DM40_5499, echA15-2, DM40_5521, DM40_5522, DM40_559 -> Mixed, incl. Enoyl-CoA hydratase/isomerase, and Thiolase, acyl-enzyme intermediate active site
pcaF, DM40_1247, DM40_1480, DM40_1918, DM40_2190, DM40_2504, DM40_2506, DM40_2507, DM40_2800, DM40_2877, DM40_3093, DM40_3094, DM40_3095, DM40_3096, pcaF-2, DM40_335, DM40_3360, DM40_336, DM40_337, DM40_338, DM40_3484, DM40_374, DM40_4002, DM40_4122, DM40_4540, DM40_4542, DM40_481, DM40_4920, DM40_4921, echA15, DM40_5297, DM40_5298, DM40_5300, DM40_5492, DM40_5499, echA15-2, DM40_559 -> Mixed, incl. Enoyl-CoA hydratase/isomerase, and Thiolase, acyl-enzyme intermediate active site
pcaF, DM40_1247, DM40_1480, DM40_1918, DM40_2190, DM40_2504, DM40_2506, DM40_2800, DM40_2877, DM40_3093, DM40_3094, DM40_3095, DM40_3096, pcaF-2, DM40_3360, DM40_336, DM40_337, DM40_374, DM40_4002, DM40_4540, DM40_4542, DM40_481, DM40_4920, DM40_4921, echA15, DM40_5297, DM40_5298, DM40_5492, DM40_5499, echA15-2, DM40_559 -> Enoyl-CoA hydratase/isomerase, and Thiolase, acyl-enzyme intermediate active site
pcaF, DM40_1247, DM40_1480, DM40_1918, DM40_2190, DM40_2504, DM40_2506, DM40_2800, DM40_2877, pcaF-2, DM40_3360, DM40_336, DM40_337, DM40_374, DM40_4002, DM40_4542, DM40_481, echA15, DM40_5297, DM40_5298, DM40_5499 -> Mixed, incl. Thiolase, acyl-enzyme intermediate active site, and 3-hydroxyacyl-CoA dehydrogenase, C-terminal
pcaF, DM40_1247, DM40_1480, DM40_2504, DM40_2506, DM40_2800, pcaF-2, DM40_336, DM40_337, DM40_4002, DM40_4542, DM40_481, echA15, DM40_5297, DM40_5298, DM40_5499 -> Geraniol degradation, and 3-hydroxyacyl-CoA dehydrogenase, C-terminal
pcaF, DM40_1480, DM40_2504, DM40_2506, DM40_2800, pcaF-2, DM40_336, DM40_337, DM40_4002, DM40_481, echA15 -> Thiolase, conserved site, and 3-hydroxyacyl-CoA dehydrogenase activity
pcaF, pcaF-2, DM40_336, DM40_337, DM40_481 -> Thiolase, active site, and 3-hydroxyacyl-CoA dehydrogenase activity
DM40_3093, DM40_3094, DM40_3095, DM40_3096, DM40_4540, DM40_559 -> CoA carboxylase activity, and Enoyl-CoA hydratase, C-terminal
DM40_2507, DM40_335, DM40_338, DM40_3484, DM40_5300 -> Acyl-CoA dehydrogenase N terminal , and Long-chain fatty acid metabolic process
DM40_1723, DM40_1724, DM40_2090, DM40_5299, DM40_5521, DM40_5522 -> Electron transfer flavoprotein domain, and Organelle inner membrane
rplC, rplW, rplV, rplQ, rpmA, rpmG -> Mixed, incl. Zinc-binding ribosomal protein, and Nucleotide-binding alpha-beta plait domain superfamily
DM40_2879, DM40_2880, DM40_2881, DM40_2882, DM40_2883 -> MaoC-like dehydratase domain, and Acyl-CoA dehydrogenase, C-terminal domain
DM40_5550, DM40_5551, DM40_5552, DM40_5553, DM40_5554, DM40_5555 -> Mixed, incl. Acetate catabolic process, and CoA-transferase family III
fabG, fabG-2, DM40_5494, DM40_5495, DM40_5496, DM40_5497, DM40_5498 -> Mixed, incl. MaoC like domain, and Acetyl-coenzyme A synthetase N-terminus
actP, DM40_477, DM40_478, DM40_479, DM40_480 -> Mixed, incl. Protein of unknown function, DUF485, and Acyl-CoA dehydrogenase, C-terminal domain
DM40_5527, DM40_5528, DM40_5529, DM40_5530, DM40_5531 -> Mixed, incl. Acetate catabolic process, and HpcH/HpaI aldolase/citrate lyase family
DM40_3492, DM40_3493, DM40_3494, DM40_3495, DM40_3496 -> Mixed, incl. Phosphoglycerate mutase family, and Aminoglycoside phosphotransferase
DM40_119, DM40_120, accC, accB, fabH, fabD, acpP, fabF, mdcD, mdcE, mdcH, DM40_2038, DM40_2043, DM40_2091, DM40_2092, DM40_2096, DM40_2367, fabZ, accA, DM40_2818, DM40_2943, DM40_3447, DM40_3819, accD, DM40_4299, DM40_4707, DM40_4750, DM40_4752, DM40_504, DM40_522, uca, DM40_5404, DM40_5405, DM40_5412, pyc, DM40_5559, DM40_5573, DM40_5574, DM40_5575, DM40_5576, DM40_565, DM40_912, DM40_982 -> Fatty acid biosynthesis, and KR domain
accC, accB, fabH, fabD, acpP, fabF, mdcD, mdcE, mdcH, DM40_2038, DM40_2043, DM40_2091, DM40_2092, DM40_2367, fabZ, accA, DM40_2818, accD, DM40_4299, DM40_504, uca, pyc, DM40_565, DM40_982 -> Fatty acid biosynthetic process, and Nitronate monooxygenase
accC, accB, fabH, fabD, acpP, fabF, mdcD, mdcE, mdcH, DM40_2367, fabZ, accA, DM40_2818, accD, DM40_504, uca, pyc, DM40_565, DM40_982 -> Fatty acid biosynthetic process, and Nitronate monooxygenase
accC, accB, fabH, fabD, acpP, fabF, mdcD, mdcE, mdcH, fabZ, accA, accD, uca -> Fatty acid biosynthesis, and Acyl transferase
accC, accB, fabH, mdcH, accA, accD -> acetyl-CoA carboxylase activity, and Acyl transferase
DM40_2038, DM40_2043, DM40_2091, DM40_2092, DM40_4299 -> Thioesterase-like superfamily, and Fatty acid biosynthesis
rplR, rpmJ, rplS, rpmF, rpmI, rplT -> Mixed, incl. Zinc-binding ribosomal protein, and Ribosomal large subunit assembly
DM40_119, DM40_120, DM40_2096, DM40_2943, DM40_3447, DM40_3819, DM40_4707, DM40_4750, DM40_4752, DM40_522, DM40_5404, DM40_5405, DM40_5412, DM40_5559, DM40_5573, DM40_5574, DM40_5575, DM40_5576, DM40_912 -> KR domain
DM40_119, DM40_120, DM40_2096, DM40_2943, DM40_3447, DM40_3819, DM40_4750, DM40_4752, DM40_5404, DM40_5405, DM40_5412, DM40_5559, DM40_5576 -> KR domain
DM40_2096, DM40_4752, DM40_5404, DM40_5405, DM40_5559, DM40_5576 -> KR domain
